Phenylacetate degradation in Bradyrhizobium pachyrhizi

Class: Aromatic compound metabolism. Proteins placed by automatic annotation (unreviewed entries).

Member: phenylacetate--CoA ligase (EC 6.2.1.30). Genes: paaF (GPL21_35310, A0A844SWG1)
  2-phenylacetate + ATP + CoA = phenylacetyl-CoA + AMP + diphosphate [RHEA:20956]
